Protein translocation > nucleus > nucleocytoplasmic transport > nuclear pore complex (NPC) > linker subcomplex
Arabidopsis thaliana, MapMan bin assignment (PLAZA 5.0)

Identifier: 23.5.1.1.3
Parent bin: Protein translocation > nucleus > nucleocytoplasmic transport > nuclear pore complex (NPC)
Child terms with annotated genes: Protein translocation > nucleus > nucleocytoplasmic transport > nuclear pore complex (NPC) > linker subcomplex > scaffold nucleoporin (NUP93) (2); Protein translocation > nucleus > nucleocytoplasmic transport > nuclear pore complex (NPC) > linker subcomplex > scaffold nucleoporin (NUP88) (1)

Protein translocation > nucleus > nucleocytoplasmic transport > nuclear pore complex (NPC) > linker subcomplex > scaffold nucleoporin (NUP93) (2):
AT2G41620 AT3G57350

Protein translocation > nucleus > nucleocytoplasmic transport > nuclear pore complex (NPC) > linker subcomplex > scaffold nucleoporin (NUP88) (1):
- MOS7 (nuclear pore complex protein-like protein)
